# Cell wall organisation > cellulose > cellulose-hemicellulose network assembly

Organism: Ananas comosus
Source: MapMan bin assignment (PLAZA 5.0)

Cell wall organisation > cellulose > cellulose-hemicellulose network assembly > regulatory protein (CTL) (1):
LOC109711529

Cell wall organisation > cellulose > cellulose-hemicellulose network assembly > regulatory protein (COB) (10):
LOC109721285, Aco020544, Aco001818, Aco008923, Aco012424, LOC109722907, Aco024444, LOC109714983, Aco016256, Aco009071

Cell wall organisation > cellulose > cellulose-hemicellulose network assembly > regulatory protein (KOBITO) (2):
- Aco010809
- Aco020428

Identifier: 21.1.2
Parent bin: Cell wall organisation > cellulose
Child terms with annotated genes: Cell wall organisation > cellulose > cellulose-hemicellulose network assembly > regulatory protein (CTL) (1); Cell wall organisation > cellulose > cellulose-hemicellulose network assembly > regulatory protein (COB) (10); Cell wall organisation > cellulose > cellulose-hemicellulose network assembly > regulatory protein (KOBITO) (2)
